Organism: Rattus norvegicus (translated from human by orthology)

Regulation collected from pathway and interaction resources:
- A0A0G2K8L3 acts on [this gene product] [PhosphoSite, REACH, Sparser; PMID 28647685]
- Src (Proto-oncogene tyrosine-protein kinase Src) activates [this gene product] [PhosphoSite, RLIMS-P, SIGNOR, iPTMnet; PMID 21840312]
- A0A0G2JSI8 regulates transcription of [this gene product] [HTRIdb; PMID 20610535]
- Phosphorylation at Tyr37 by Src [PhosphoSite, SIGNOR; PMID 21840312]
- Phosphorylation at Tyr156 by Src [PhosphoSite, SIGNOR; PMID 21840312]
- Phosphorylation at Tyr163 by Src [PhosphoSite, RLIMS-P, SIGNOR; PMID 21840312]
- Phosphorylation at Tyr274 by Src [PhosphoSite, SIGNOR; PMID 21840312]
- Phosphorylation at Tyr293 by Src [PhosphoSite, SIGNOR; PMID 21840312]
- Phosphorylation at Ser332 by A0A0G2K8L3 [PhosphoSite, REACH, Sparser; PMID 28647685]
- Phosphorylation at Tyr440 by Src [PhosphoSite, SIGNOR; PMID 21840312]
- Binding partners, no direction known: Baiap2 [HINT, HuRI, IntAct; PMID 26496610, 33961781, 35271311]; Eps8 [DIP, HINT, IntAct; PMID 21098279, 22921828]

Target: Baiap2l1
Identifier: Q3KR97
Protein name: BAR/IMD domain-containing adapter protein 2-like 1